One subsystem of EMBL GEMs Kushneria avicenniae DSM 23439, a genome-scale metabolic model of Kushneria avicenniae DSM 23439: 3 reactions and 3 genes.
The model file names no subsystems; reactions are grouped by the subsystem or pathway that their identifiers have in BiGG, VMH, KEGG or MetaCyc, so a group may be only a fragment of its pathway.

1. Dehydrogluconokinase, EC 2.7.1.13
   ATP + 2 H+ + 2-Dehydro-D-gluconate -> ADP + 6-Phospho-2-dehydro-D-gluconate  (cytosol)

2. Phosphogluconate 2 dehydrogenase, EC 1.1.1.43
   NADPH + 6-Phospho-2-dehydro-D-gluconate <-> 6-Phospho-D-gluconate + 2 H+ + NADP+  (cytosol)
   Genes: WP_090135444.1

3. GADktpp, EC 1.1.99.3
   FAD [cytosol] + D-Gluconate [periplasm] <-> FADH2 [cytosol] + 2-Dehydro-D-gluconate [periplasm]
   Genes: WP_090132303.1 and WP_090132305.1

Subsystem: Glycolysis